Organism: Bacteroides luti. Proteins placed by automatic annotation (unreviewed entries).

Sub-pathway: N(2)-acetyl-L-ornithine from L-glutamate
Step 2 of 4: acetylglutamate kinase (EC 2.7.2.8). Genes: argB (SAMN05444405_10690, A0A1M4ZY82)
  N-acetyl-L-glutamate + ATP = N-acetyl-L-glutamyl 5-phosphate + ADP [RHEA:14629]
Step 3 of 4: N-acetyl-gamma-glutamyl-phosphate reductase (EC 1.2.1.38). Genes: argC (SAMN05444405_1258, A0A1M5H9C9)
  N-acetyl-L-glutamate 5-semialdehyde + phosphate + NADP(+) = N-acetyl-L-glutamyl 5-phosphate + NADPH + H(+) [RHEA:21588]

Sub-pathway: carbamoyl phosphate from bicarbonate
Step 1 of 1: carbamoyl-phosphate synthase (glutamine-hydrolyzing) (EC 6.3.5.5). Genes: carA (SAMN05444405_1084, A0A1M5B6W1)
  hydrogencarbonate + L-glutamine + 2 ATP + H2O = carbamoyl phosphate + L-glutamate + 2 ADP + phosphate + 2 H(+) [RHEA:18633]
  L-glutamine + H2O = L-glutamate + NH4(+) [RHEA:15889]

Sub-pathway: L-arginine from L-ornithine and carbamoyl phosphate
Step 3 of 3: argininosuccinate lyase (EC 4.3.2.1). Genes: SAMN05444405_11138 (A0A1M5D2R6)
  2-(N(omega)-L-arginino)succinate = fumarate + L-arginine [RHEA:24020]

Not placed at a step:
Member: N-succinylornithine carbamoyltransferase (EC 2.1.3.11). Genes: argF' (SAMN05444405_12519, A0A1M5HAF1)
  N(2)-succinyl-L-ornithine + carbamoyl phosphate = N(2)-succinyl-L-citrulline + phosphate + H(+) [RHEA:25884]
Other members. Genes: SAMN05444405_1257 (A0A1M5H960), argR (SAMN05444405_1255, A0A1M5H9K7)

Pathway: L-arginine biosynthesis (amino-acid biosynthesis) in Bacteroides luti.
